One carbon pool by folate - Vibrio navarrensis
KEGG pathway vnv00670
Organism: Vibrio navarrensis (Prokaryotes > Bacteria > other Gammaproteobacteria > Vibrio)
Projected from a reference pathway through KEGG orthologs, so not all of it need apply to this organism.
Only part of this genome's gene assignments is listed here.
Class: Metabolism > Metabolism of cofactors and vitamins

[Betaine biosynthesis, choline => betaine (module M00555, complete in this genome)]
1) Choline => Betaine aldehyde. Choline + Acceptor <=> Betaine aldehyde + Reduced acceptor (R01025, EC 1.1.99.1). Catalysed by choline dehydrogenase: betA (IF132_02975).
2) Betaine aldehyde => Betaine. Betaine aldehyde + NAD+ + H2O <=> Betaine + NADH + 2 H+ (R02565, EC 1.2.1.8). Catalysed by betaine-aldehyde dehydrogenase: betB (IF132_02970). Alternatively: Betaine aldehyde + NADP+ + H2O <=> Betaine + NADPH + 2 H+ (R02566, EC 1.2.1.8). Catalysed by betaine-aldehyde dehydrogenase: betB.

[C1-unit interconversion, prokaryotes (module M00140, partly present)]
1) Tetrahydrofolate <=> 5,10-Methylenetetrahydrofolate. 5,10-Methylenetetrahydrofolate + Glycine + H2O <=> Tetrahydrofolate + L-Serine (R00945, EC 2.1.2.1). Catalysed by glycine hydroxymethyltransferase: IF132_03595.
2) 5,10-Methylenetetrahydrofolate <=> 5,10-Methenyltetrahydrofolate. 5,10-Methylenetetrahydrofolate + NADP+ <=> 5,10-Methenyltetrahydrofolate + NADPH (R01220, EC 1.5.1.5). Catalysed by methylenetetrahydrofolate dehydrogenase (NADP+) / methenyltetrahydrofolate cyclohydrolase: folD (IF132_19985).
3) 5,10-Methenyltetrahydrofolate <=> 10-Formyltetrahydrofolate. 5,10-Methenyltetrahydrofolate + H2O <=> 10-Formyltetrahydrofolate + H+ (R01655, EC 3.5.4.9). Catalysed by methylenetetrahydrofolate dehydrogenase (NADP+) / methenyltetrahydrofolate cyclohydrolase: folD.
4) 10-Formyltetrahydrofolate <=> Tetrahydrofolate. Reaction R00943.

[Further reactions]
* L-Methionine => S-Adenosyl-L-methionine. Orthophosphate + Diphosphate + S-Adenosyl-L-methionine <=> ATP + L-Methionine + H2O (R00177, EC 2.5.1.6). Catalysed by S-adenosylmethionine synthetase: metK (IF132_17930).
* 5-Methyltetrahydrofolate <=> Tetrahydrofolate. 5-Methyltetrahydrofolate + L-Homocysteine <=> Tetrahydrofolate + L-Methionine (R00946, EC 2.1.1.13). Catalysed by 5-methyltetrahydrofolate--homocysteine methyltransferase: metH (IF132_17335).
* Tetrahydrofolate <=> 5,10-Methylenetetrahydrofolate. [Protein]-S8-aminomethyldihydrolipoyllysine + Tetrahydrofolate <=> Dihydrolipoylprotein + 5,10-Methylenetetrahydrofolate + Ammonia (R04125, EC 2.1.2.10). Catalysed by glycine cleavage system T protein (aminomethyltransferase): gcvT (IF132_03605).
* Dihydrofolate <=> Tetrahydrofolate. Tetrahydrofolate + NAD+ <=> Dihydrofolate + NADH + H+ (R00936, EC 1.5.1.3). Catalysed by dihydrofolate reductase: folA (IF132_13485).
* Dihydrofolate <=> Tetrahydrofolate. Tetrahydrofolate + NADP+ <=> Dihydrofolate + NADPH + H+ (R00939, EC 1.5.1.3). Catalysed by dihydrofolate reductase: folA.
* 5,10-Methylenetetrahydrofolate => 5-Methyltetrahydrofolate. 5-Methyltetrahydrofolate + NAD+ <=> 5,10-Methylenetetrahydrofolate + NADH + H+ (R07168, EC 1.5.1.54). Catalysed by methylenetetrahydrofolate reductase (NADH): metF (IF132_13770).
* 5,10-Methenyltetrahydrofolate => Folinic acid. Folinic acid <=> 5,10-Methenyltetrahydrofolate + H2O (R02300, EC 2.1.2.10). Catalysed by glycine cleavage system T protein (aminomethyltransferase): gcvT.
* 5,10-Methenyltetrahydrofolate => Tetrahydrofolate. 5'-Phosphoribosylglycinamide + 5,10-Methenyltetrahydrofolate + H2O <=> 5'-Phosphoribosyl-N-formylglycinamide + Tetrahydrofolate (R04326, EC 2.1.2.2). Catalysed by phosphoribosylglycinamide formyltransferase 1: purN (IF132_19390).
* 10-Formyltetrahydrofolate => Tetrahydrofolate. 10-Formyltetrahydrofolate + H2O <=> Formate + Tetrahydrofolate (R00944, EC 3.5.1.10). Catalysed by formyltetrahydrofolate deformylase: purU (IF132_10990).
* 10-Formyltetrahydrofolate <=> Tetrahydrofolate. 10-Formyltetrahydrofolate + 5'-Phosphoribosylglycinamide <=> Tetrahydrofolate + 5'-Phosphoribosyl-N-formylglycinamide (R04325, EC 2.1.2.2). Catalysed by phosphoribosylglycinamide formyltransferase 1: purN.
* 10-Formyltetrahydrofolate <=> Tetrahydrofolate. 10-Formyltetrahydrofolate + 1-(5'-Phosphoribosyl)-5-amino-4-imidazolecarboxamide <=> Tetrahydrofolate + 1-(5'-Phosphoribosyl)-5-formamido-4-imidazolecarboxamide (R04560, EC 2.1.2.3). Catalysed by phosphoribosylaminoimidazolecarboxamide formyltransferase / IMP cyclohydrolase: purH (IF132_16260).
* Folate => Tetrahydrofolate. Tetrahydrofolate + 2 NAD+ <=> Folate + 2 NADH + 2 H+ (R00937, EC 1.5.1.3). Catalysed by dihydrofolate reductase: folA.
* Folate => Tetrahydrofolate. Tetrahydrofolate + 2 NADP+ <=> Folate + 2 NADPH + 2 H+ (R00940, EC 1.5.1.3). Catalysed by dihydrofolate reductase: folA.
* Folate <=> Dihydrofolate. Dihydrofolate + NAD+ <=> Folate + NADH + H+ (R02235, EC 1.5.1.3). Catalysed by dihydrofolate reductase: folA.
* Folate <=> Dihydrofolate. Dihydrofolate + NADP+ <=> Folate + NADPH + H+ (R02236, EC 1.5.1.3). Catalysed by dihydrofolate reductase: folA.

[Other genes on the map]
* gcvP (IF132_03585): glycine cleavage system P protein (glycine dehydrogenase) [K00281; EC 1.4.4.2]
* lpdA (IF132_18385): dihydrolipoyl dehydrogenase [K00382; EC 1.8.1.4]
* gcvH (IF132_03590): glycine cleavage system H protein [K02437]

[Modules complete in this genome]
* Tetrahydrofolate biosynthesis, GTP => THF (M00126)
* Betaine biosynthesis, choline => betaine (M00555)
* Glycine cleavage system (M00621)
